# Apoptosis - multiple species - Loa loa (eye worm)
KEGG pathway loa04215
Organism: Loa loa (eye worm) (Eukaryotes > Animals > other Ecdysozoa > Nematodes)
Derived from the reference map by orthology, which does not show that the pathway is active here.
Class: Cellular Processes > Cell growth and death

Apoptosis is an evolutionarily conserved process used by multicellular organisms to developmentally regulate cell number or to eliminate cells that are potentially detrimental to the organism. The major players are caspases, caspase inhibitors, members of the Bcl-2 family of pro- and anti-apoptotic proteins and adaptors of the Ced-4/APAF-1 type. Mammals, by comparison with Caenorhabditis and Drosophila, exhibit highly complex extrinsic and intrinsic pathways for apoptosis induction. However, recent analyses of whole genome sequences from cnidarians (e.g. Hydra) suggest that the caspase and Bcl-2 families were already highly complex in cnidarians and that Caenorhabditis and Drosophila lost many of the genes involved in apoptosis.

## Genes
LOAG_05968: cytochrome c type-1 [K08738]
LOAG_04028: hypothetical protein [K08731]
LOAG_11693: CMGC/MAPK/JNK protein kinase [K04440; EC 2.7.11.24]
LOAG_17611: CMGC/MAPK/JNK protein kinase [K04440; EC 2.7.11.24]
LOAG_02824: hypothetical protein [K20094]
LOAG_02825: apoptosis regulator protein [K20094]
LOAG_01166: autophagy protein Apg6 containing protein [K08334]
